A KEGG organism pathway
Organism: Auritidibacter sp. NML130574 (Prokaryotes > Bacteria > Actinomycetota > Auritidibacter)
The steps and any description are KEGG's general ones. This genome's genes are matched to them by orthology.
Only part of this genome's gene assignments is listed here.

Reaction sequence 1:
1. UDP-N-acetyl-alpha-D-glucosamine <=> UDP-N-acetyl-D-mannosamine (R00420, EC 5.1.3.14). Catalysed by UDP-N-acetylglucosamine 2-epimerase (non-hydrolysing): DCC27_002115.
2. UDP-N-acetyl-D-mannosamine => UDP-N-acetyl-D-mannosaminouronate. UDP-N-acetyl-D-mannosamine + 2 NAD+ + H2O <=> UDP-N-acetyl-D-mannosaminouronate + 2 NADH + 2 H+ (R03317, EC 1.1.1.336). Catalysed by UDP-N-acetyl-D-mannosaminuronic acid dehydrogenase: DCC27_002080.

Reaction sequence 2 (genes listed for only part of it):
1. D-Glucose 1-phosphate => dTDP-glucose. dTTP + D-Glucose 1-phosphate <=> Diphosphate + dTDP-glucose (R02328, EC 2.7.7.24). Catalysed by glucose-1-phosphate thymidylyltransferase: DCC27_006145.
2. dTDP-glucose => dTDP-4-oxo-6-deoxy-D-glucose. dTDP-glucose <=> dTDP-4-oxo-6-deoxy-D-glucose + H2O (R06513, EC 4.2.1.46). Catalysed by dTDP-glucose 4,6-dehydratase: rfbB (DCC27_006140).
3. dTDP-4-oxo-6-deoxy-D-glucose => dTDP-4-dehydro-beta-L-rhamnose. Reaction R06514.
4. dTDP-4-dehydro-beta-L-rhamnose => dTDP-L-rhamnose. Reaction R02777.

Further reactions:
- UDP-glucose => UDP-glucuronate. UDP-glucose + H2O + 2 NAD+ <=> UDP-glucuronate + 2 NADH + 2 H+ (R00286, EC 1.1.1.22). Catalysed by UDPglucose 6-dehydrogenase: DCC27_008620.
- D-Mannose 1-phosphate <=> GDP-mannose. GTP + D-Mannose 1-phosphate <=> Diphosphate + GDP-mannose (R00885, EC 2.7.7.13). Catalysed by mannose-1-phosphate guanylyltransferase: DCC27_006560.
- D-Glucose 1-phosphate <=> UDP-glucose. UTP + D-Glucose 1-phosphate <=> Diphosphate + UDP-glucose (R00289, EC 2.7.7.9). Catalysed by UTP--glucose-1-phosphate uridylyltransferase: DCC27_008615.
- N-Acetyl-alpha-D-glucosamine 1-phosphate => UDP-N-acetyl-alpha-D-glucosamine. UTP + N-Acetyl-alpha-D-glucosamine 1-phosphate <=> Diphosphate + UDP-N-acetyl-alpha-D-glucosamine (R00416, EC 2.7.7.23). Catalysed by bifunctional UDP-N-acetylglucosamine pyrophosphorylase / glucosamine-1-phosphate N-acetyltransferase: glmU (DCC27_006030).

The pathway described above: O-Antigen nucleotide sugar biosynthesis - Auritidibacter sp. NML130574
KEGG pathway aul00541
Class: Metabolism > Glycan biosynthesis and metabolism

Modules complete in this genome:
- UDP-ManNAcA biosynthesis, UDP-GlcNAc => UDP-ManNAcA (M01014)
